L-leucine biosynthesis in Herbinix hemicellulosilytica

Class: Amino-acid biosynthesis. Proteins placed by automatic annotation (unreviewed entries).

Sub-pathway: L-leucine from 3-methyl-2-oxobutanoate
Step 1 of 4: 2-isopropylmalate synthase (EC 2.3.3.13). Genes: leuA (HHT355_0121, A0A0H5SE61)
  3-methyl-2-oxobutanoate + acetyl-CoA + H2O = (2S)-2-isopropylmalate + CoA + H(+) [RHEA:21524]
Step 2 of 4: 3-isopropylmalate dehydratase (EC 4.2.1.33). Genes: leuC (HHT355_0339, A0A0H5SDS4), leuD (HHT355_0340, A0A0H5STD8)
  (2R,3S)-3-isopropylmalate = (2S)-2-isopropylmalate [RHEA:32287]
Step 3 of 4: 3-isopropylmalate dehydrogenase (EC 1.1.1.85). Genes: leuB (HHT355_0338, A0A0H5SFF9)
  (2R,3S)-3-isopropylmalate + NAD(+) = 4-methyl-2-oxopentanoate + CO2 + NADH [RHEA:32271]
Step 4 of 4: branched-chain-amino-acid transaminase (EC 2.6.1.42). Genes: ilvK (HHT355_1866, A0A0H5SJW9)
  L-valine + 2-oxoglutarate = 3-methyl-2-oxobutanoate + L-glutamate [RHEA:24813]
  L-leucine + 2-oxoglutarate = 4-methyl-2-oxopentanoate + L-glutamate [RHEA:18321]
  L-isoleucine + 2-oxoglutarate = (S)-3-methyl-2-oxopentanoate + L-glutamate [RHEA:24801]
